Organism: Loktanella fryxellensis. Proteins placed by automatic annotation (unreviewed entries).

Sub-pathway: glycine from L-serine
Step 1 of 1: glycine hydroxymethyltransferase (EC 2.1.2.1). Genes: glyA (SAMN04488003_101303, A0A1H7YTP8)
  (6R)-5,10-methylene-5,6,7,8-tetrahydrofolate + glycine + H2O = (6S)-5,6,7,8-tetrahydrofolate + L-serine [RHEA:15481]

Pathway: glycine biosynthesis (amino-acid biosynthesis) in Loktanella fryxellensis.
